Path2Models BMID000000140800: Starch and sucrose metabolism
Organism: Pseudovibrio sp. (strain FO-BEG1)
17 reactions and 16 genes.
The model assigns no subsystems; reactions are grouped by the KEGG pathway of their KEGG reaction, so a group may be only a fragment of its pathway. Arrows are two-way because the pipeline did not curate directions.

1. alpha-D-Glucose 6-phosphate ketol-isomerase, EC 5.3.1.9
   beta-D-fructofuranose 6-phosphate(2-) <=> alpha-D-glucose 6-phosphate(2-)  (intracellular)
   Genes: PSE_4148
   KEGG R02740

2. alpha-D-Glucose 1-phosphate 1,6-phosphomutase, EC 5.4.2.10, 5.4.2.2, 5.4.2.5, 5.4.2.6, 5.4.2.8
   alpha-D-glucose 6-phosphate(2-) <=> alpha-D-glucose 1-phosphate(2-)  (intracellular)
   Genes: PSE_2526
   KEGG R00959

3. UTP:alpha-D-glucose-1-phosphate uridylyltransferase, EC 2.7.7.9
   H(+) + diphosphate(3-) + UDP-D-glucose(2-) <=> H(+) + UTP (3-) + alpha-D-glucose 1-phosphate(2-)  (intracellular)
   Genes: PSE_3207
   KEGG R00289

4. UDP-glucose glucophosphohydrolase, EC 3.6.1.45, 3.6.1.8, 3.6.1.9
   H2O + UDP-D-glucose(2-) <=> 2 H(+) + UMP(2-) + alpha-D-glucose 1-phosphate(2-)  (intracellular)
   Genes: PSE_3266
   KEGG R00287

5. ATP:alpha-D-glucose 6-phosphotransferase, EC 2.7.1.1, 2.7.1.2
   H(+) + alpha-D-glucose 6-phosphate(2-) + ADP <=> ATP + alpha-D-glucose  (intracellular)
   Genes: PSE_1032
   KEGG R01786

6. sucrose alpha-glucohydrolase, EC 3.2.1.20, 3.2.1.21, 3.2.1.22, 3.2.1.26, 3.2.1.48
   sucrose + H2O <=> beta-D-fructofuranose + alpha-D-glucose  (intracellular)
   Genes: PSE_1315 or PSE_2350 or PSE_3922 or PSE_4563
   KEGG R00802, R06088

7. D-Glucoside glucohydrolase, EC 3.2.1.21
   H2O + D-glucoside <=> a primary alcohol + alpha-D-glucose  (intracellular)
   Genes: PSE_1615 or PSE_3649
   KEGG R03527

8. beta-D-glucuronoside glucuronosohydrolase, EC 3.2.1.31
   acceptor beta-D-glucuronoside + H2O <=> D-glucopyranuronate + a primary alcohol  (intracellular)
   Genes: PSE_1319
   KEGG R01478

9. maltose glucohydrolase, EC 3.2.1.20
   maltose + H2O <=> 2 alpha-D-glucose  (intracellular)
   Genes: PSE_1315 or PSE_2350 or PSE_3922 or PSE_4563
   KEGG R00028, R06084

10. alpha-D-Glucose 6-phosphate phosphohydrolase, EC 3.1.3.9
   H2O + alpha-D-glucose 6-phosphate(2-) <=> phosphate + alpha-D-glucose  (intracellular)
   Genes: PSE_1032
   KEGG R01788

11. ATP:D-fructose 6-phosphotransferase, EC 2.7.1.1, 2.7.1.4
   H(+) + ADP + beta-D-fructofuranose 6-phosphate(2-) <=> beta-D-fructofuranose + ATP  (intracellular)
   Genes: PSE_2518
   KEGG R00760, R00867

12. UDP-glucose:NAD+ 6-oxidoreductase, EC 1.1.1.22
   H2O + UDP-D-glucose(2-) + 2 NAD(+) <=> 3 H(+) + 2 NADH(2-) + UDP-alpha-D-glucuronate(3-)  (intracellular)
   Genes: PSE_2590
   KEGG R00286

13. UDP-glucuronate 4-epimerase, EC 5.1.3.6
   UDP-alpha-D-galacturonate <=> UDP-alpha-D-glucuronate(3-)  (intracellular)
   Genes: PSE_3208
   KEGG R01385

14. 1,4-alpha-D-Glucan:1,4-alpha-D-glucan 4-alpha-D-glycosyltransferase, EC 2.4.1.25
   maltose <=> D-glucopyranose + linear maltodextrin  (intracellular)
   Genes: PSE_1315 or PSE_2350 or PSE_3922 or PSE_4563
   KEGG R05196, R06069

15. 1,4-beta-D-Glucan glucohydrolase, EC 3.2.1.21
   H2O + Cellulose <=> beta-D-glucose + Cellulose  (intracellular)
   Genes: PSE_1615 or PSE_3649
   KEGG R02887, R06077

16. cellobiose glucohydrolase, EC 3.2.1.21
   H2O + cellobiose <=> 2 beta-D-glucose  (intracellular)
   Genes: PSE_1615 or PSE_3649
   KEGG R00026

17. 1,4-(1,3;1,4)-beta-D-Glucan 4-glucanohydrolase, EC 3.2.1.4, 3.2.1.91
   H2O + Cellulose <=> cellobiose + Cellulose  (intracellular)
   Genes: PSE_4669
   KEGG R02886

Genes: PSE_4148, PSE_2526, PSE_1032, PSE_1319, PSE_3207, PSE_2590, PSE_2518, PSE_3266, PSE_1615, PSE_3649, PSE_1315, PSE_2350, PSE_3922, PSE_4563, PSE_4669, PSE_3208